Myo-inositol biosynthesis in Fusarium sarcochroum

Class: Polyol metabolism. Proteins placed by automatic annotation (unreviewed entries).

Sub-pathway: myo-inositol from D-glucose 6-phosphate
Step 1 of 2: inositol-3-phosphate synthase (EC 5.5.1.4). Genes: FSARC_1739 (A0A8H4U7X5)
  D-glucose 6-phosphate = 1D-myo-inositol 3-phosphate [RHEA:10716]
Step 2 of 2: inositol-phosphate phosphatase (EC 3.1.3.25). Genes: FSARC_13796 (A0A8H4SZ48), FSARC_8576 (A0A8H4TT37)
  a myo-inositol phosphate + H2O = myo-inositol + phosphate [RHEA:24056]
